Organism: Oryza sativa ssp. indica
Source: MapMan bin assignment (PLAZA 5.0)

Genes assigned to this bin (1):
- OsR498G0102504200.01

MapMan bin: Photosynthesis > photophosphorylation > photosystem II > assembly > membrane fusion protein (VIPP)
Identifier: 1.1.1.3.24
Parent bin: Photosynthesis > photophosphorylation > photosystem II > assembly
